Alanine, aspartate and glutamate metabolism in Corynebacterium haematomassiliense
Subsystem of 2754726.3 (emmamglass/ProbioticsAndWomensHealth), a genome-scale metabolic model of Corynebacterium haematomassiliense. It holds 18 reactions and 27 genes.
The model file names no subsystems; reactions are grouped by the subsystem or pathway that their identifiers have in BiGG, VMH, KEGG or MetaCyc, so a group may be only a fragment of its pathway.
Identifiers like cgv:CGLAU_07280 are KEGG genes, often of other species, which seem to stand in for this genome's matching genes.

1. (S)-1-Pyrroline-5-Carboxylate:Nadp+ Oxidoreductase, EC 1.5.1.12
   1-Pyrroline-5-carboxylate + 2 H2O + NADP <=> NADPH + L-Glutamate + H+  (cytosol)
   Genes: cgv:CGLAU_07280

2. ALT, EC 2.6.1.2
   2-Oxoglutarate + L-Alanine <=> L-Glutamate + Pyruvate  (cytosol)
   Genes: cuv:CUREI_10270

3. 1-Pyrroline-5-Carboxylate Dehydrogenase, EC 1.5.1.12
   2 H2O + NAD + 1-Pyrroline-5-carboxylate <=> NADH + L-Glutamate + H+  (cytosol)
   Genes: cgv:CGLAU_07280

4. GOGAT, EC 1.4.1.13
   NADP + 2 L-Glutamate <=> NADPH + 2-Oxoglutarate + L-Glutamine + H+  (cytosol)
   Genes: don:BSK21_13825 or cti:RALTA_A2889

5. Glutamate Dehydrogenase 2, EC 1.4.1.3, 1.4.1.4
   H2O + NADP + L-Glutamate <=> NADPH + NH3 + 2-Oxoglutarate + H+  (cytosol)
   Genes: don:BSK21_13825 or cti:RALTA_A2889 or cuv:CUREI_07640

6. 2-Oxoglutaramate amidohydrolase, EC 3.5.1.-, 3.5.1.111, 3.5.1.3
   2-Oxoglutaramate + H2O <=> NH3 + 2-Oxoglutarate  (cytosol)
   Genes: emt:CPZ25_003180 or hgn:E6W36_08880

7. Gaba Transaminase, EC 2.6.1.19
   2-Oxoglutarate + GABA <=> L-Glutamate + 4-Oxobutanoate  (cytosol)
   Genes: csta:CSTAT_03615

8. Glutamate-Ammonia Ligase, EC 6.3.1.2
   ATP + NH3 + L-Glutamate => ADP + Phosphate + L-Glutamine + H+  (cytosol)
   Genes: cuv:CUREI_08155 or cuv:CUREI_08205

9. GLUN, EC 3.5.1.2, 3.5.1.38, 6.3.5.4
   L-Glutamine + H2O => NH3 + L-Glutamate  (cytosol)
   Genes: cgv:CGLAU_00220 or cuv:CUREI_06570 or cgv:CGLAU_06840 or fre:Franean1_0296 or haxi:HAALTHF_04080n

10. Glucosamine--Fructose-6-Phosphate Aminotransferase (Isomerizing), EC 2.6.1.16
   L-Glutamine + D-fructose-6-phosphate <=> L-Glutamate + D-Glucosamine phosphate  (cytosol)
   Genes: cuv:CUREI_01625

11. AS, EC 6.3.5.4
   H2O + ATP + L-Aspartate + L-Glutamine => PPi + AMP + L-Glutamate + 2 H+ + L-Asparagine  (cytosol)
   Genes: cuv:CUREI_08065 or mem:Memar_0774

12. ASNN, EC 3.5.1.1, 3.5.1.38
   L-Asparagine + H2O => NH3 + L-Aspartate  (cytosol)
   Genes: cuv:CUREI_07845

13. ARGSS, EC 6.3.4.5
   L-Aspartate + Citrulline + ATP => L-Argininosuccinate + PPi + AMP + 2 H+  (cytosol)
   Genes: cuv:CUREI_05765

14. 2-(Nomega-L-arginino)succinate arginine-lyase (fumarate-forming), EC 4.3.2.1
   L-Argininosuccinate <=> L-Arginine + Fumarate  (cytosol)
   Genes: cuv:CUREI_05770

15. L-Aspartate ammonia-lyase, EC 3.5.1.38, 4.3.1.1
   L-Aspartate <=> NH3 + Fumarate  (cytosol)
   Genes: cuv:CUREI_06170

16. Succinate-Semialdehyde Dehydrogenase (Nad(P)+), EC 1.2.1.16, 1.2.1.79
   4-Oxobutanoate + H2O + NADP <=> NADPH + Succinate + 2 H+  (cytosol)
   Genes: csx:CSING_03600 or cuv:CUREI_02865 or cuv:CUREI_08310 or caz:CARG_06985 or cuv:CUREI_07290

17. Succinate-semialdehyde dehydrogenase, EC 1.2.1.16, 1.2.1.24
   H2O + NAD + 4-Oxobutanoate <=> NADH + Succinate + 2 H+  (cytosol)
   Genes: csx:CSING_03600 or cuv:CUREI_02865 or cuv:CUREI_08310 or caz:CARG_06985 or cuv:CUREI_07290

18. 2-Oxosuccinamate amidohydrolase, EC 3.5.1.-, 3.5.1.3
   2-Oxosuccinamate + H2O <=> NH3 + Oxaloacetate  (cytosol)
   Genes: emt:CPZ25_003180 or hgn:E6W36_08880

Genes: cuv:CUREI_10270, cgv:CGLAU_00220, cuv:CUREI_06570, cgv:CGLAU_06840, fre:Franean1_0296, haxi:HAALTHF_04080n, cuv:CUREI_05765, csx:CSING_03600, cuv:CUREI_02865, cuv:CUREI_08310, caz:CARG_06985, cuv:CUREI_07290, cgv:CGLAU_07280, cuv:CUREI_05770, don:BSK21_13825, cti:RALTA_A2889, cuv:CUREI_07640, emt:CPZ25_003180, hgn:E6W36_08880, cuv:CUREI_08155, cuv:CUREI_08205, cuv:CUREI_07845, cuv:CUREI_08065, mem:Memar_0774, csta:CSTAT_03615, cuv:CUREI_01625, cuv:CUREI_06170